Organism: Arthrobacter rhombi. Proteins placed by automatic annotation (unreviewed entries).

Sub-pathway: D-glyceraldehyde 3-phosphate and glycerone phosphate from D-glucose
Step 2 of 4: glucose-6-phosphate isomerase (EC 5.3.1.9). Genes: pgi (FM101_14830, A0A1R4GW56)
  alpha-D-glucose 6-phosphate = beta-D-fructose 6-phosphate [RHEA:11816]
Step 3 of 4: 6-phosphofructokinase (EC 2.7.1.11). Genes: pfkA (FM101_12880, A0A1R4GS53)
  beta-D-fructose 6-phosphate + ATP = beta-D-fructose 1,6-bisphosphate + ADP + H(+) [RHEA:16109]
Step 4 of 4: fructose-bisphosphate aldolase (EC 4.1.2.13). Genes: FM101_12545 (A0A1R4GQU5)
  beta-D-fructose 1,6-bisphosphate = D-glyceraldehyde 3-phosphate + dihydroxyacetone phosphate [RHEA:14729]

Sub-pathway: D-glyceraldehyde 3-phosphate from glycerone phosphate
Step 1 of 1: triose-phosphate isomerase (EC 5.3.1.1). Genes: tpiA (FM101_14810, A0A1R4GW29)
  D-glyceraldehyde 3-phosphate = dihydroxyacetone phosphate [RHEA:18585]

Sub-pathway: pyruvate from D-glyceraldehyde 3-phosphate
Step 2 of 5: phosphoglycerate kinase (EC 2.7.2.3). Genes: pgk (FM101_14805, A0A1R4GW66)
  (2R)-3-phosphoglycerate + ATP = (2R)-3-phospho-glyceroyl phosphate + ADP [RHEA:14801]
Step 3 of 5: phosphoglycerate mutase (2,3-diphosphoglycerate-dependent) (EC 5.4.2.11); phosphoglycerate mutase (2,3-diphosphoglycerate-independent) (EC 5.4.2.12). Genes: gpmA (FM101_02625, A0A1R4F7L9)
  (2R)-2-phosphoglycerate = (2R)-3-phosphoglycerate [RHEA:15901]
Step 4 of 5: phosphopyruvate hydratase (EC 4.2.1.11). Genes: eno (FM101_10850, A0A1R4GJ23)
  (2R)-2-phosphoglycerate = phosphoenolpyruvate + H2O [RHEA:10164]
Step 5 of 5: pyruvate kinase (EC 2.7.1.40). Genes: FM101_12415 (A0A1R4GQ20)
  pyruvate + ATP = phosphoenolpyruvate + ADP + H(+) [RHEA:18157]

Pathway: glycolysis (carbohydrate degradation) in Arthrobacter rhombi.
